Gut microbiome atlas model msp_0976: Galactose metabolism
Organism: unclassified Clostridiales 5 (metagenomic species pangenome msp_0976)
9 reactions.
The model file names no subsystems; reactions are grouped by the subsystem or pathway that their identifiers have in BiGG, VMH, KEGG or MetaCyc, so a group may be only a fragment of its pathway.

1. UDPglucose 4-epimerase (rxn00214), EC 5.1.3.2
   UDP-glucose <-> UDP-galactose  (cytosol)

2. alpha-D-Glucoside glucohydrolase (rxn00575), EC 3.2.1.20, 3.2.1.26, 3.2.1.48
   H2O + Sucrose -> D-Glucose + D-Fructose  (cytosol)

3. ATP:D-tagatose-6-phosphate 1-phosphotransferase (rxn02314), EC 2.7.1.11, 2.7.1.144, 2.7.1.145, 2.7.1.56
   ATP + D-Tagatose 6-phosphate -> ADP + D-Tagatose 1,6-biphosphate  (cytosol)

4. D-Tagatose 1,6-bisphosphate triosephosphate lyase (rxn00787), EC 4.1.2.40
   D-Tagatose 1,6-biphosphate <-> Glycerone-phosphate + Glyceraldehyde3-phosphate  (cytosol)

5. ITP:D-Tagatose 6-phosphate 1-phosphotransferase (rxn02317), EC 2.7.1.11
   ITP + D-Tagatose 6-phosphate <-> IDP + D-Tagatose 1,6-biphosphate  (cytosol)

6. CTP:D-Tagatose 6-phosphate 1-phosphotransferase (rxn02315), EC 2.7.1.11
   CTP + D-Tagatose 6-phosphate -> CDP + D-Tagatose 1,6-biphosphate  (cytosol)

7. UTP:D-Tagatose 6-phosphate 1-phosphotransferase (rxn02316), EC 2.7.1.11
   UTP + D-Tagatose 6-phosphate -> UDP + D-Tagatose 1,6-biphosphate  (cytosol)

8. D-Galactose:NAD+ 1-oxidoreductase (rxn11551), EC 1.1.1.21
   NADH + H+ + Galactose <-> NAD + Dulcose  (cytosol)

9. D-Galactose:NADP+ 1-oxidoreductase (rxn11552), EC 1.1.1.21
   NADPH + H+ + Galactose <-> NADP + Dulcose  (cytosol)